MapMan bin: Phytohormone action > salicylic acid > biosynthesis
Species: Vaccinium macrocarpon
Database: MapMan bin assignment (PLAZA 5.0)
Identifier: 11.8.1
Parent bin: Phytohormone action > salicylic acid
Child terms with annotated genes: Phytohormone action > salicylic acid > biosynthesis > isochorismate synthase (1)

Phytohormone action > salicylic acid > biosynthesis > isochorismate synthase (1):
vmacro17511
